Riboflavin biosynthesis in Marinomonas profundi

Class: Cofactor biosynthesis. Proteins placed by automatic annotation (unreviewed entries).

Sub-pathway: 5-amino-6-(D-ribitylamino)uracil from GTP
Step 1 of 4: GTP cyclohydrolase II (EC 3.5.4.25). Genes: ribA (HGG82_14975, A0A847QZR1)
  GTP + 4 H2O = 2,5-diamino-6-hydroxy-4-(5-phosphoribosylamino)-pyrimidine + formate + 2 phosphate + 3 H(+) [RHEA:23704]
Step 2 of 4: diaminohydroxyphosphoribosylaminopyrimidine deaminase (EC 3.5.4.26); 5-amino-6-(5-phosphoribosylamino)uracil reductase (EC 1.1.1.193). Genes: ribD (HGG82_09280, A0A847R9G1)
  2,5-diamino-6-hydroxy-4-(5-phosphoribosylamino)-pyrimidine + H2O + H(+) = 5-amino-6-(5-phospho-D-ribosylamino)uracil + NH4(+) [RHEA:21868]
  5-amino-6-(5-phospho-D-ribitylamino)uracil + NADP(+) = 5-amino-6-(5-phospho-D-ribosylamino)uracil + NADPH + H(+) [RHEA:17845]

Sub-pathway: riboflavin from 2-hydroxy-3-oxobutyl phosphate and 5-amino-6-(D-ribitylamino)uracil
Step 1 of 2: 6,7-dimethyl-8-ribityllumazine synthase (EC 2.5.1.78). Genes: ribH (HGG82_04300, A0A847R062)
  (2S)-2-hydroxy-3-oxobutyl phosphate + 5-amino-6-(D-ribitylamino)uracil = 6,7-dimethyl-8-(1-D-ribityl)lumazine + phosphate + 2 H2O + H(+) [RHEA:26152]
